EMBL GEMs Amycolatopsis methanolica 239: Nitrogen metabolism
Organism: Amycolatopsis methanolica 239
7 reactions and 8 genes.
The model file names no subsystems; reactions are grouped by the subsystem or pathway that their identifiers have in BiGG, VMH, KEGG or MetaCyc, so a group may be only a fragment of its pathway.

1. Allantoinase, EC 3.5.2.5
   Allantoin + H2O => Allantoate + H+  (cytosol)
   Genes: WP_017981974.1 or WP_017983508.1 or WP_017987266.1 or WP_017987560.1

2. GLYCL 2, EC 2.1.2.10
   CO2 + 5,10-Methylenetetrahydrofolate + NADH + Ammonium => Glycine + NAD+ + 5,6,7,8-Tetrahydrofolate  (cytosol)
   Genes: WP_026153405.1

3. Carboxylic acid dissociation
   CO2 + H2O <=> Carbonic acid  (cytosol)
   Genes: WP_017984041.1

4. Nitric oxide dioxygenase, EC 1.14.12.17
   NADH + 2 Nitric oxide + 2 O2 => H+ + NAD+ + 2 Nitrate  (cytosol)
   Genes: WP_026153115.1

5. Ferredoxin-nitrate reductase, EC 1.7.7.2
   2 H+ + Nitrate + 2 Reduced ferredoxin => H2O + Nitrite + 2 Oxidized ferredoxin  (cytosol)
   Genes: WP_020486704.1

6. Nitric oxide dioxygenase, EC 1.14.12.17
   NADPH + 2 Nitric oxide + 2 O2 => H+ + NADP+ + 2 Nitrate  (cytosol)
   Genes: WP_026153115.1

7. Ureidoglycolate hydrolase, EC 3.5.3.19
   2 H+ + H2O + (-)-Ureidoglycolate => CO2 + Glyoxylate + 2 Ammonium  (cytosol)